N(7)-methylguanine-tRNA biosynthesis in Streptomyces puniciscabiei

Class: tRNA modification. Proteins placed by automatic annotation (unreviewed entries).

Member: tRNA (guanine(46)-N(7))-methyltransferase (EC 2.1.1.33). Genes: trmB (FB563_3049, A0A542UG37)
  guanosine(46) in tRNA + S-adenosyl-L-methionine = N(7)-methylguanosine(46) in tRNA + S-adenosyl-L-homocysteine [RHEA:42708]
